Siroheme biosynthesis in Pasteurella testudinis DSM 23072

Class: Porphyrin-containing compound metabolism. Proteins placed by automatic annotation (unreviewed entries).

Sub-pathway: precorrin-2 from uroporphyrinogen III
Step 1 of 1: uroporphyrinogen-III C-methyltransferase (EC 2.1.1.107); sirohydrochlorin ferrochelatase (EC 4.99.1.4); precorrin-2 dehydrogenase (EC 1.3.1.76). Genes: cysG (SAMN05660772_01687, A0A1W1UI83)
  uroporphyrinogen III + 2 S-adenosyl-L-methionine = precorrin-2 + 2 S-adenosyl-L-homocysteine + H(+) [RHEA:32459]
  siroheme + 2 H(+) = sirohydrochlorin + Fe(2+) [RHEA:24360]
  precorrin-2 + NAD(+) = sirohydrochlorin + NADH + 2 H(+) [RHEA:15613]
